Isopentenyl diphosphate biosynthesis via DXP pathway in Candidatus Accumulibacter cognatus

Class: Isoprenoid biosynthesis. Proteins placed by automatic annotation (unreviewed entries).

Sub-pathway: isopentenyl diphosphate from 1-deoxy-D-xylulose 5-phosphate
Step 1 of 6: 1-deoxy-D-xylulose-5-phosphate reductoisomerase (EC 1.1.1.267). Genes: dxr (AW06_003867, A0A080M1K4)
  2-C-methyl-D-erythritol 4-phosphate + NADP(+) = 1-deoxy-D-xylulose 5-phosphate + NADPH + H(+) [RHEA:13717]
Step 2 of 6: 2-C-methyl-D-erythritol 4-phosphate cytidylyltransferase (EC 2.7.7.60). Genes: ispD (AW06_001888, A0A080M9A4)
  2-C-methyl-D-erythritol 4-phosphate + CTP + H(+) = 4-CDP-2-C-methyl-D-erythritol + diphosphate [RHEA:13429]
Step 3 of 6: 4-(cytidine 5'-diphospho)-2-C-methyl-D-erythritol kinase (EC 2.7.1.148). Genes: ispE (AW06_000194, A0A080MAX0)
  4-CDP-2-C-methyl-D-erythritol + ATP = 4-CDP-2-C-methyl-D-erythritol 2-phosphate + ADP + H(+) [RHEA:18437]
Step 4 of 6: 2-C-methyl-D-erythritol 2,4-cyclodiphosphate synthase (EC 4.6.1.12). Genes: ispF (AW06_001889, A0A080M7W6)
  4-CDP-2-C-methyl-D-erythritol 2-phosphate = 2-C-methyl-D-erythritol 2,4-cyclic diphosphate + CMP [RHEA:23864]
Step 5 of 6: (E)-4-hydroxy-3-methylbut-2-enyl-diphosphate synthase (flavodoxin) (EC 1.17.7.3). Genes: ispG (AW06_002659, A0A080M4K0)
  (2E)-4-hydroxy-3-methylbut-2-enyl diphosphate + oxidized [flavodoxin] + H2O + 2 H(+) = 2-C-methyl-D-erythritol 2,4-cyclic diphosphate + reduced [flavodoxin] [RHEA:43604]
Step 6 of 6: 4-hydroxy-3-methylbut-2-enyl diphosphate reductase (EC 1.17.7.4). Genes: ispH (AW06_001062, A0A080M8X0)
  dimethylallyl diphosphate + 2 oxidized [2Fe-2S]-[ferredoxin] + H2O = (2E)-4-hydroxy-3-methylbut-2-enyl diphosphate + 2 reduced [2Fe-2S]-[ferredoxin] + 2 H(+) [RHEA:24825]
  isopentenyl diphosphate + 2 oxidized [2Fe-2S]-[ferredoxin] + H2O = (2E)-4-hydroxy-3-methylbut-2-enyl diphosphate + 2 reduced [2Fe-2S]-[ferredoxin] + 2 H(+) [RHEA:24488]
